Serine biosynthesis in Hujiaoplasma nucleasis zrk29

Genome GCF_013745115.1 (Mycoplasmota); 4 of 4 orthologous groups present.

- SerA, Phosphoglycerate dehydrogenase (COG0111; EC 1.1.1.95): HF295_RS01085 (WP_312031999.1, 385 aa), HF295_RS08680 (WP_312031786.1, 306 aa)
  (2R)-3-phosphoglycerate + NAD(+) = 3-phosphooxypyruvate + NADH + H(+)
- SerC, Phosphoserine aminotransferase (COG1932; EC 2.6.1.52): HF295_RS01080 (WP_312031998.1, 361 aa)
  (1) O-phospho-L-serine + 2-oxoglutarate = 3-phosphooxypyruvate + L-glutamate. (2) 4-(phosphooxy)-L-threonine + 2-oxoglutarate = (R)-3-hydroxy-2-oxo-4-phosphooxybutanoate + L-glutamate
- SerB, Phosphoserine phosphatase (COG0560; EC 3.1.3.3): HF295_RS08545 (WP_312031759.1, 218 aa)
  (1) O-phospho-L-serine + H2O = L-serine + phosphate. (2) O-phospho-D-serine + H2O = D-serine + phosphate
- GlyA, Glycine/serine hydroxymethyltransferase (COG0112; EC 2.1.2.1): HF295_RS06230 (WP_312031311.1, 417 aa)
  (6R)-5,10-methylene-5,6,7,8-tetrahydrofolate + glycine + H2O = (6S)-5,6,7,8-tetrahydrofolate + L-serine
